Organism: Marchantia polymorpha
Source: MapMan bin assignment (PLAZA 5.0)

Class-C-II (10):
Mapoly0045s0083 Mapoly0038s0070 Mapoly0010s0144 Mapoly0010s0145 Mapoly0045s0028 Mapoly0045s0084 Mapoly0010s0142 Mapoly0010s0141 Mapoly0010s0143 Mapoly0022s0113

MapMan bin: Protein homeostasis > protein quality control > smallHsp holdase chaperone activities
Identifier: 19.1.8
Parent bin: Protein homeostasis > protein quality control
Child terms with annotated genes: Protein homeostasis > protein quality control > smallHsp holdase chaperone activities > class-C-II protein (10)
